UMP biosynthesis via de novo pathway in Paracoccus alkenifer

Class: Pyrimidine metabolism. Proteins placed by automatic annotation (unreviewed entries).

Sub-pathway: (S)-dihydroorotate from bicarbonate
Step 1 of 3: carbamoyl-phosphate synthase (glutamine-hydrolyzing) (EC 6.3.5.5); glutaminase (EC 3.5.1.2). Genes: carA (SAMN04488075_1105, A0A1H6L0T2)
  hydrogencarbonate + L-glutamine + 2 ATP + H2O = carbamoyl phosphate + L-glutamate + 2 ADP + phosphate + 2 H(+) [RHEA:18633]
  L-glutamine + H2O = L-glutamate + NH4(+) [RHEA:15889]
Step 1 of 3: carbamoyl-phosphate synthase (glutamine-hydrolyzing) (EC 6.3.5.5); carbamoyl-phosphate synthase (ammonia) (EC 6.3.4.16). Genes: carB (SAMN04488075_0589, A0A1H6JSG7)
  hydrogencarbonate + L-glutamine + 2 ATP + H2O = carbamoyl phosphate + L-glutamate + 2 ADP + phosphate + 2 H(+) [RHEA:18633]
  hydrogencarbonate + NH4(+) + 2 ATP = carbamoyl phosphate + 2 ADP + phosphate + 2 H(+) [RHEA:18029]
Step 2 of 3: aspartate carbamoyltransferase (EC 2.1.3.2). Genes: pyrB (SAMN04488075_2764, A0A1H6N240)
  carbamoyl phosphate + L-aspartate = N-carbamoyl-L-aspartate + phosphate + H(+) [RHEA:20013]
Step 3 of 3: dihydroorotase (EC 3.5.2.3). Genes: pyrC (SAMN04488075_0899, A0A1H6KC33)
  (S)-dihydroorotate + H2O = N-carbamoyl-L-aspartate + H(+) [RHEA:24296]

Sub-pathway: orotate from (S)-dihydroorotate (quinone route)
Step 1 of 1: dihydroorotate dehydrogenase (quinone) (EC 1.3.5.2). Genes: SAMN04488075_0258 (A0A1H6JGF3)
  (S)-dihydroorotate + a quinone = orotate + a quinol [RHEA:30187]

Sub-pathway: UMP from orotate
Step 1 of 2: orotate phosphoribosyltransferase (EC 2.4.2.10). Genes: pyrE (SAMN04488075_0900, A0A1H6KC42)
  orotidine 5'-phosphate + diphosphate = orotate + 5-phospho-alpha-D-ribose 1-diphosphate [RHEA:10380]
Step 2 of 2: orotidine-5'-phosphate decarboxylase (EC 4.1.1.23). Genes: pyrF (SAMN04488075_2578, A0A1H6MXX4)
  orotidine 5'-phosphate + H(+) = UMP + CO2 [RHEA:11596]
